Pantothenate and CoA biosynthesis - Helicobacter cinaedi PAGU611
KEGG pathway hcp00770
Organism: Helicobacter cinaedi PAGU611 (Prokaryotes > Bacteria > Campylobacterota > Helicobacter)
The steps and any description are KEGG's general ones. This genome's genes are matched to them by orthology.
Class: Metabolism > Metabolism of cofactors and vitamins

Coenzyme A biosynthesis, pantothenate => CoA (module M00120, complete in this genome)
Step 1: Pantothenate => D-4'-Phosphopantothenate. ATP + Pantothenate <=> ADP + D-4'-Phosphopantothenate (R03018, EC 2.7.1.33). Catalysed by type III pantothenate kinase: HCN_0725.
Step 2: D-4'-Phosphopantothenate => (R)-4'-Phosphopantothenoyl-L-cysteine. CTP + D-4'-Phosphopantothenate + L-Cysteine <=> CMP + Diphosphate + (R)-4'-Phosphopantothenoyl-L-cysteine (R04231, EC 6.3.2.5). Catalysed by phosphopantothenoylcysteine decarboxylase / phosphopantothenate---cysteine ligase: dfp (HCN_1968).
Step 3: (R)-4'-Phosphopantothenoyl-L-cysteine => Pantetheine 4'-phosphate. (R)-4'-Phosphopantothenoyl-L-cysteine <=> Pantetheine 4'-phosphate + CO2 (R03269, EC 4.1.1.36). Catalysed by phosphopantothenoylcysteine decarboxylase / phosphopantothenate---cysteine ligase: dfp.
Step 4: Pantetheine 4'-phosphate <=> Dephospho-CoA. ATP + Pantetheine 4'-phosphate <=> Diphosphate + Dephospho-CoA (R03035, EC 2.7.7.3). Catalysed by pantetheine-phosphate adenylyltransferase: coaD (HCN_1026).
Step 5: Dephospho-CoA => CoA. ATP + Dephospho-CoA <=> ADP + CoA (R00130, EC 2.7.1.24). Catalysed by dephospho-CoA kinase: coaE (HCN_1077).

Pantothenate biosynthesis, valine/L-aspartate => pantothenate (module M00119, partly present)
Step 1: L-Valine <=> 3-Methyl-2-oxobutanoic acid. L-Valine + 2-Oxoglutarate <=> 3-Methyl-2-oxobutanoic acid + L-Glutamate (R01214, EC 2.6.1.42). Catalysed by branched-chain amino acid aminotransferase: ilvE (HCN_0638).
Step 2: 3-Methyl-2-oxobutanoic acid => 2-Dehydropantoate. 5,10-Methylenetetrahydrofolate + 3-Methyl-2-oxobutanoic acid + H2O <=> Tetrahydrofolate + 2-Dehydropantoate (R01226, EC 2.1.2.11). Catalysed by 3-methyl-2-oxobutanoate hydroxymethyltransferase: panB (HCN_1598).
Step 3: 2-Dehydropantoate <=> (R)-Pantoate. Reaction R02472. No gene is listed for this step.
Step 4: New starting compound: L-Aspartate => beta-Alanine. L-Aspartate <=> beta-Alanine + CO2 (R00489, EC 4.1.1.11). Catalysed by aspartate 1-decarboxylase: panD (HCN_0525).
Step 5: (R)-Pantoate + beta-Alanine => Pantothenate. ATP + (R)-Pantoate + beta-Alanine <=> AMP + Diphosphate + Pantothenate (R02473, EC 6.3.2.1). Catalysed by pantoate--beta-alanine ligase: panC (HCN_0840).

Further reactions
- CoA + Apo-[acyl-carrier protein] => Acyl-carrier protein + Adenosine 3',5'-bisphosphate. CoA + Apo-[acyl-carrier protein] <=> Adenosine 3',5'-bisphosphate + Acyl-carrier protein (R01625, EC 2.7.8.7). Catalysed by holo-[acyl-carrier protein] synthase: HCN_0505.
- Pyruvate => (S)-2-Acetolactate. (S)-2-Acetolactate + CO2 <=> 2 Pyruvate (R00226, EC 2.2.1.6). Catalysed by acetolactate synthase I/II/III large subunit: ilvI (HCN_1727); acetolactate synthase I/III small subunit: ilvH (HCN_1726).
- (S)-2-Acetolactate => (R)-2,3-Dihydroxy-3-methylbutanoate. (R)-2,3-Dihydroxy-3-methylbutanoate + NADP+ <=> (S)-2-Acetolactate + NADPH + H+ (R04439, EC 1.1.1.86). Catalysed by ketol-acid reductoisomerase: HCN_2036.
- (R)-2,3-Dihydroxy-3-methylbutanoate => 3-Methyl-2-oxobutanoic acid. (R)-2,3-Dihydroxy-3-methylbutanoate <=> 3-Methyl-2-oxobutanoic acid + H2O (R04441, EC 4.2.1.9). Catalysed by dihydroxy-acid dehydratase: HCN_0371.
- Pantetheine => Pantetheine 4'-phosphate. ATP + Pantetheine <=> ADP + Pantetheine 4'-phosphate (R02971, EC 2.7.1.33). Catalysed by type III pantothenate kinase: HCN_0725.
- N-((R)-Pantothenoyl)-L-cysteine => (R)-4'-Phosphopantothenoyl-L-cysteine. ATP + N-((R)-Pantothenoyl)-L-cysteine <=> ADP + (R)-4'-Phosphopantothenoyl-L-cysteine (R04391, EC 2.7.1.33). Catalysed by type III pantothenate kinase: HCN_0725.

Modules complete in this genome
- Valine/isoleucine biosynthesis, pyruvate => valine / 2-oxobutanoate => isoleucine (M00019)
- Coenzyme A biosynthesis, pantothenate => CoA (M00120)
